Galactose metabolism in Actinomyces urogenitalis DSM 15434

Class: Carbohydrate metabolism. Proteins placed by automatic annotation (unreviewed entries).

Member: UDP-glucose 4-epimerase (EC 5.1.3.2). Genes: galE (HMPREF0058_2100, C0W8A6)
  UDP-alpha-D-glucose = UDP-alpha-D-galactose [RHEA:22168]
